Organism: Hoeflea marina. Proteins placed by automatic annotation (unreviewed entries).

Sub-pathway: isocitrate from oxaloacetate
Step 1 of 2: citrate synthase (unknown stereospecificity) (EC 2.3.3.16); citrate (Si)-synthase (EC 2.3.3.1). Genes: DFR52_101373 (A0A317PRW6)
  oxaloacetate + acetyl-CoA + H2O = citrate + CoA + H(+) [RHEA:16845]
Step 2 of 2: aconitate hydratase (EC 4.2.1.3); 2-methylisocitrate dehydratase (EC 4.2.1.99). Genes: DFR52_105271 (A0A317PES3)
  citrate = D-threo-isocitrate [RHEA:10336]
  (2S,3R)-3-hydroxybutane-1,2,3-tricarboxylate = 2-methyl-cis-aconitate + H2O [RHEA:17941]

Sub-pathway: succinate from succinyl-CoA (ligase route)
Step 1 of 1: succinate--CoA ligase (ADP-forming) (EC 6.2.1.5); succinate--CoA ligase (GDP-forming) (EC 6.2.1.4). Genes: sucD (DFR52_105310, A0A317PKR5)
  succinate + ATP + CoA = succinyl-CoA + ADP + phosphate [RHEA:17661]
  GTP + succinate + CoA = succinyl-CoA + GDP + phosphate [RHEA:22120]
Step 1 of 1: succinate--CoA ligase (ADP-forming) (EC 6.2.1.5); succinate--CoA ligase (GDP-forming) (EC 6.2.1.4); malate--CoA ligase (EC 6.2.1.9). Genes: sucC (DFR52_105309, A0A317PG45)
  succinate + ATP + CoA = succinyl-CoA + ADP + phosphate [RHEA:17661]
  GTP + succinate + CoA = succinyl-CoA + GDP + phosphate [RHEA:22120]
  (S)-malate + ATP + CoA = (S)-malyl-CoA + ADP + phosphate [RHEA:26193]

Sub-pathway: fumarate from succinate (eukaryal route)
Step 1 of 1: succinate dehydrogenase (EC 1.3.5.1). Genes: DFR52_105303 (A0A317PF95), DFR52_105304 (A0A317PHE8)
  a quinone + succinate = fumarate + a quinol [RHEA:40523]

Sub-pathway: (S)-malate from fumarate
Step 1 of 1: fumarate hydratase (EC 4.2.1.2). Genes: fumC (DFR52_101756, A0A317PUY1)
  (S)-malate = fumarate + H2O [RHEA:12460]

Not placed at a step:
Other members. Genes: DFR52_105302 (A0A317PET8), DFR52_101217 (A0A317PTH5)

Pathway: tricarboxylic acid cycle (carbohydrate metabolism) in Hoeflea marina.
